AGORA2 Neisseria subflava NJ9703: genome-scale metabolic model of Neisseria subflava NJ9703 (version 2.01)
AGORA2 reconstructs the metabolism of human-associated microbes: drafts from KBase/ModelSEED refined with the DEMETER pipeline (Heinken et al. 2023, PMID 36658342).

The model has 1327 reactions, 1203 metabolites and 644 genes. Metabolites by compartment: cytoplasm 947, extracellular 128, periplasm 128.
Reactions are grouped by the subsystem they have in other AGORA2 strains.

Subsystems (reactions, genes):
- Transport, periplasmatic: 260, 0
- Exchange/demand reaction: 144, 112
- Glycerophospholipid metabolism: 133, 21
- Fatty acid synthesis: 103, 6
- Nucleotide interconversion: 55, 28
- Folate metabolism: 31, 25
- Lipopolysaccharide biosynthesis: 30, 19
- Valine, leucine, and isoleucine metabolism: 26, 15
- Glycolysis/gluconeogenesis: 26, 31
- Cell wall biosynthesis: 26, 21
- Methionine and cysteine metabolism: 23, 25
- Arginine and proline metabolism: 20, 15
- Citric acid cycle: 19, 20
- Pyruvate metabolism: 19, 23
- Peptide metabolism: 18, 3
- Terpenoid backbone biosynthesis: 17, 11
- Biotin metabolism: 16, 6
- Pentose phosphate pathway: 16, 17
- Ubiquinone and other terpenoid-quinone biosynthesis: 15, 11
- Glycine, serine, alanine, and threonine metabolism: 15, 20
- Vitamin B6 metabolism: 14, 11
- NAD metabolism: 14, 18
- Histidine metabolism: 14, 14
- Propanoate metabolism: 13, 15
- Vitamin B12 metabolism: 13, 7
- CoA synthesis: 12, 10
- Tryptophan metabolism: 12, 13
- Thiamine metabolism: 12, 12
- Vitamin B2 metabolism: 12, 12
- Phenylalanine metabolism: 12, 12
- Purine synthesis: 11, 10
- Pyrimidine synthesis: 11, 19
- Lysine metabolism: 10, 9
- Respiration: 10, 9
- Alanine and aspartate metabolism: 9, 9
- Pentose and glucuronate interconversions: 7, 8
- Urea cycle: 7, 8
- Heme synthesis: 7, 6
- Glutamate metabolism: 6, 5
- Tyrosine metabolism: 5, 9
- Glutathione metabolism: 5, 5
- Butanoate metabolism: 5, 4
- Sulfur metabolism: 5, 7
- Drug metabolism: 5, 2
- Fructose and mannose metabolism: 5, 6
- Glyoxylate and dicarboxylate metabolism: 5, 5
- Aminosugar metabolism: 5, 5
- Purine catabolism: 4, 5
- Beta-alanine metabolism: 4, 4
- Fatty acid oxidation: 4, 6
- Nucleotide salvage pathway: 4, 3
- Pyrimidine catabolism: 4, 4
- Cholesterol metabolism: 4, 5
- Starch and sucrose metabolism: 4, 2
- Nitrogen metabolism: 4, 3
- Galactose metabolism: 3, 3
- Tetrahydrobiopterin metabolism: 3, 2
- Inositol phosphate metabolism: 3, 2
- ROS detoxification: 3, 5
- Benzoate degradation: 2, 2
- Aminobenzoate degradation: 2, 2
- Methane metabolism: 2, 1
- Nucleotide sugar metabolism: 2, 3
- tRNA Charging: 2, 2
- Miscellaneous: 2, 3
- Others: 2, 2
- Unassigned: 2, 1
- Ascorbate and aldarate metabolism: 1, 1
- Biosynthesis of siderophore group nonribosomal peptides: 1, 1
- Squalene and cholesterol synthesis: 1, 1
- Oxidative phosphorylation: 1, 1
- Vitamin A metabolism: 1, 4
- Carbon fixation in photosynthetic organisms: 1, 1
- Selenoamino acid metabolism: 1, 1
- Bile acid synthesis: 1, 4
- Reactions with no subsystem: 1, 0

Biomass reaction biomass338: 0.0030965 10-Formyltetrahydrofolate + 0.0030965 2-Demethylmenaquinone 8 + 0.0030965 5-Methyltetrahydrofolate + 0.0030965 acyl carrier protein + 0.025011 Peptidoglycan polymer (n subunits) + 0.0030965 Adenosylcobalamin + 0.42793 L-alanine + 0.0030965 S-Adenosyl-L-methionine + 0.2467 L-arginine + 0.20083 L-asparagine + 0.20083 L-aspartate + 40.1102 ATP + 0.0030965 calcium(2+) + 0.0030965 Chloride + 0.010648 cardiolipin (tetraoctadecanoyl, n-C18:0) + 0.010648 cardiolipin (14-methyl-hexadecanoyl, anteiso-C17) + 0.010648 cardiolipin (15-methyl-hexadecanoyl, iso-C17) + 0.0030965 Coenzyme A + 0.0030965 Co2+ + 0.025011 core oligosaccharide lipid A + 0.084104 CTP + 0.0030965 Cu2+ + 0.076146 L-cysteine + 0.016338 dATP + 0.015704 dCTP + 0.015704 dGTP + DNA replication + 0.02504 dTDP-L-rhamnose + 0.016338 dTTP + 0.0030965 Flavin adenine dinucleotide oxidized + 0.0030965 Fe2+ + 0.0030965 Fe3+ + 0.21909 L-glutamine + 0.21909 L-glutamate + 0.50987 Glycine + 0.0030965 Reduced glutathione + 0.13541 GTP + 35.5403 Water + 0.079264 L-histidine + 0.2418 L-isoleucine + 0.0030965 potassium + 0.02504 KDO(2)-lipid IV(A) with laurate + 0.37539 L-leucine + 0.28544 L-lysine + 0.1278 L-methionine + 0.0030965 magnesium + 0.0030965 Mn2+ + 0.0030965 Menaquinone 8 + 0.0030965 Nicotinamide adenine dinucleotide + 0.0030965 Nicotinamide adenine dinucleotide phosphate + 0.010648 phosphatidylethanolamine (dioctadecanoyl, n-C18:0) + 0.010648 Phosphatidylethanolamine (14-methyl-hexadecanoyl, anteiso-C17) + 0.010648 Phosphatidylethanolamine (15-methyl-hexadecanoyl, iso-C17) + 0.010648 Phosphatidylglycerol (dioctadecanoyl, n-C18:0) + 0.010648 Phosphatidylglycerol (14-methyl-hexadecanoyl, anteiso-C17) + 0.010648 Phosphatidylglycerol (15-methyl-hexadecanoyl, iso-C17) + 0.15452 L-phenylalanine + 0.0030965 Protoheme + 0.18435 L-proline + Protein biosynthesis + 0.0030965 Putrescine + 0.0030965 Pyridoxal 5-phosphate + 0.0030965 Ubiquinone-8 + 0.0030965 Riboflavin + RNA transcription + 0.17946 L-serine + 0.0030965 Siroheme + 0.0030965 sulfate + 0.0030965 Spermidine + 0.0030965 5,6,7,8-Tetrahydrofolate + 0.0030965 Thiamine diphosphate + 0.21107 L-threonine + 0.047202 L-tryptophan + 0.12068 L-tyrosine + 0.025011 Undecaprenyl diphosphate + 0.090832 UTP + 0.35223 L-valine + 0.0030965 Zinc => 0.025011 Peptidoglycan polymer (n-1 subunits) + 40 ADP + 0.0030965 apoprotein + Produced biomass + 0.0030965 Cobinamide + 0.0030965 5,6-Dimethylbenzimidazole + 40 proton + 39.9969 hydrogenphosphate + 0.4846 Diphosphate